Pathway: Cytosolic DNA-sensing pathway - Chroicocephalus ridibundus (black-headed gull)
KEGG pathway crid04623
Organism: Chroicocephalus ridibundus (black-headed gull) (Eukaryotes > Animals > Birds > other Neoaves)
Genes are placed on KEGG's reference pathway by orthology. The organism may not use every step.
Only part of this genome's gene assignments is listed here.
Class: Organismal Systems > Immune system

## Interactions and regulation (reference wiring, genes placed by orthology)
DNASE2B indirectly inhibits DNA.
DNA activates CGAS.
DNA indirectly activates RIGI.
CGAS induces expression of Cyclic GMP-AMP.
RIGI activates MAVS.
MAVS indirectly activates NFKB1/RELA.
NFKB1/RELA induces expression of IL6.
SAMHD1 indirectly inhibits DNA.
ADAR indirectly inhibits DNA.
ZDHHC1 activates TBK1 and IKBKE.
IKBKE binds IRF7.
IRF7 induces expression of 134508930 [IFNA] and 134508576 [IFNB].
TBK1 binds IRF7.
RIPK1 activates IKBKG/CHUK/IKBKB by phosphorylation.
IKBKG/CHUK/IKBKB phosphorylates NFKBIB/NFKBIA.
NFKBIB/NFKBIA dissociates from NFKB1/RELA.
NFKB1/RELA induces expression of 134518385 [CCL5].
CASP8 activates CASP3/CASP7/134526557 [CASP7].
CASP3/CASP7/134526557 [CASP7] activates GSDME.
134518779 [CASP1] activates 134526614 [IL1B] and 134525036 [IL18].

## Genes
DNASE2B (134519448): deoxyribonuclease II [K01158; EC 3.1.22.1]
134518779: caspase 1 [K01370; EC 3.4.22.36]
CASP3 (134515856): caspase 3 [K02187; EC 3.4.22.56]
FADD (134515144): FAS-associated death domain protein [K02373]
NFKB1 (134516316): nuclear factor NF-kappa-B p105 subunit [K02580]
NFKBIB (134509559): NF-kappa-B inhibitor beta [K02581]
RIPK1 (134511674): receptor-interacting serine/threonine-protein kinase 1 [K02861; EC 2.7.11.1]
POLR2L (134514081): DNA-directed RNA polymerases I, II, and III subunit RPABC5 [K03007]
POLR2E (134526207): DNA-directed RNA polymerases I, II, and III subunit RPABC1 [K03013]
POLR2F (134509778): DNA-directed RNA polymerases I, II, and III subunit RPABC2 [K03014]
POLR2H (134517246): DNA-directed RNA polymerases I, II, and III subunit RPABC3 [K03016]
POLR3A (134516938): DNA-directed RNA polymerase III subunit RPC1 [K03018; EC 2.7.7.6]
POLR3K (134519296): DNA-directed RNA polymerase III subunit RPC11 [K03019]
134520470: DNA-directed RNA polymerases I and III subunit RPAC2 [K03020]
POLR3B (134508948): DNA-directed RNA polymerase III subunit RPC2 [K03021; EC 2.7.7.6]
POLR3H (134509883): DNA-directed RNA polymerase III subunit RPC8 [K03022]
POLR3C (134525989): DNA-directed RNA polymerase III subunit RPC3 [K03023]
POLR3G (134508848): DNA-directed RNA polymerase III subunit RPC7 [K03024]
POLR3GL (134526028): DNA-directed RNA polymerase III subunit RPC7 [K03024]
POLR3F (134512592): DNA-directed RNA polymerase III subunit RPC6 [K03025]
POLR3D (134526576): DNA-directed RNA polymerase III subunit RPC4 [K03026]
POLR1C (134512904): DNA-directed RNA polymerases I and III subunit RPAC1 [K03027]
CASP7 (134517887): caspase 7 [K04397; EC 3.4.22.60]
134526557: caspase 7 [K04397; EC 3.4.22.60]
CASP8 (134518269): caspase 8 [K04398; EC 3.4.22.61]
CHUK (134517204): inhibitor of nuclear factor kappa-B kinase subunit alpha [K04467; EC 2.7.11.10]
134526614: interleukin 1 beta [K04519]
NFKBIA (134515080): NF-kappa-B inhibitor alpha [K04734]
RELA (134508086): transcription factor p65 [K04735]
IL6 (134510572): interleukin 6 [K05405]
TBK1 (134510130): TANK-binding kinase 1 [K05410; EC 2.7.11.10]
134508930: interferon alpha [K05414]
134508576: interferon beta [K05415]
134525036: interleukin 18 [K05482]
IKBKB (134526705): inhibitor of nuclear factor kappa-B kinase subunit beta [K07209; EC 2.7.11.10]
IKBKG (134509819): inhibitor of nuclear factor kappa-B kinase subunit gamma [K07210]
IKBKE (134525655): inhibitor of nuclear factor kappa-B kinase subunit epsilon [K07211; EC 2.7.11.10]
MLKL (134514506): mixed lineage kinase domain-like [K08849; EC 2.7.11.1]
IRF7 (134514379): interferon regulatory factor 7 [K09447]
134518385: C-C motif chemokine 5 [K12499]
RIGI (134509043): ATP-dependent RNA helicase DDX58 [K12646; EC 5.6.2.6]
MAVS (134516401): mitochondrial antiviral-signaling protein [K12648]
134509462: apoptosis-associated speck-like protein containing a CARD [K12799]
ADAR (134525838): double-stranded RNA-specific adenosine deaminase [K12968; EC 3.5.4.37]
POLR3E (134519176): DNA-directed RNA polymerase III subunit RPC5 [K14721]
G3BP1 (134521928): Ras GTPase-activating protein-binding protein 1 [K17265; EC 5.6.2.5, 5.6.2.3]
CGAS (134513455): cyclic GMP-AMP synthase [K17834; EC 2.7.7.86]
ZDHHC1 (134515285): palmitoyltransferase ZDHHC1/11 [K20027; EC 2.3.1.225]
GSDME (134511303): gasdermin-E [K22146]
SAMHD1 (134522374): deoxynucleoside triphosphate triphosphohydrolase SAMHD1 [K22544; EC 3.1.5.-]
